Organism: Mus musculus (translated from human by orthology)
Evidence: text mining, prediction, high-throughput screens or automatic expansion of pathway diagrams; not curated as such by hand

Text-mined or predicted regulation:
Prdm14 (PR domain zinc finger protein 14) regulates transcription of [this gene product] [PAZAR, DoRothEA confidence D; PMID 20953172]
Transcription factors without a cited paper, each regulates transcription of [this gene product]: Cebpa, Ctcf, E2f1, Ets1, Runx1, Stat1, Tfap2c [PAZAR, DoRothEA confidence D]

Target: Meig1
Identifier: Q61845
Protein name: Meiosis-expressed gene 1 protein